S-adenosyl-L-methionine biosynthesis in Thioalkalivibrio nitratireducens DSM 14787

Class: Amino-acid biosynthesis. Proteins placed by automatic annotation (unreviewed entries).

Sub-pathway: S-adenosyl-L-methionine from L-methionine
Step 1 of 1: methionine adenosyltransferase (EC 2.5.1.6). Genes: metK [H] (TVNIR_0236, L0DSI2), metK (TVNIR_0339, L0DSS5), metK (TVNIR_1835, L0DYR6)
  L-methionine + ATP + H2O = S-adenosyl-L-methionine + phosphate + diphosphate [RHEA:21080]
